One subsystem of EMBL GEMs Sinorhizobium medicae WSM419, a genome-scale metabolic model of Sinorhizobium medicae WSM419: 21 reactions and 6 genes.
The model file names no subsystems; reactions are grouped by the subsystem or pathway that their identifiers have in BiGG, VMH, KEGG or MetaCyc, so a group may be only a fragment of its pathway.

1. Ketogluconate transport via diffusion  extracellular to periplasm
   2-Dehydro-D-gluconate [extracellular space] ⇌ 2-Dehydro-D-gluconate [periplasm]

2. 3-methylbutanoic acid transport via diffusion (extracellular to periplasm)
   3-Methylbutanoic acid [extracellular space] ⇌ 3-Methylbutanoic acid [periplasm]
   Genes: YP_001314403.1

3. 3OXOADPt LPAREN ex RPAREN
   3-Oxoadipate [extracellular space] ⇌ 3-Oxoadipate [periplasm]

4. 4-hydroxybenzaldehyde transport via diffusion (extracellular to periplasm)
   4-Hydroxybenzaldehyde [extracellular space] ⇌ 4-Hydroxybenzaldehyde [periplasm]
   Genes: YP_001314403.1

5. 4-Hydroxybenzoate transport (extracellular)
   4-Hydroxybenzoate [extracellular space] ⇌ 4-Hydroxybenzoate [periplasm]
   Genes: YP_001314403.1

6. Arsenate transporter (extracellular to periplasm)
   Arsenate [extracellular space] ⇌ Arsenate [periplasm]
   Genes: YP_001314403.1

7. Butanol transport via diffusion (extracellular to periplasm)
   Butanol [extracellular space] ⇌ Butanol [periplasm]
   Genes: YP_001314403.1

8. Benzaldehyde transport via diffusion (Extra-organism to periplasm)
   Benzaldehyde [periplasm] ⇌ Benzaldehyde [extracellular space]
   Genes: YP_001314403.1

9. Benzoate transport via diffusion (extracellular to periplasm)
   Benzoate [extracellular space] ⇌ Benzoate [periplasm]
   Genes: YP_001314403.1

10. CHOLS LPAREN ex RPAREN
   Choline sulfate [extracellular space] ⇌ Choline sulfate [periplasm]

11. Cromate transport via diffusion (extracellular to periplasm)
   Chromate [extracellular space] ⇌ Chromate [periplasm]
   Genes: YP_001314403.1

12. Guanine transport via diffusion (extracellular to periplasm)
   Guanine [extracellular space] ⇌ Guanine [periplasm]
   Genes: YP_001314403.1

13. 4-hydroxyphenylacetate transport via diffusion (extracellular to periplasm)
   4-Hydroxyphenylacetate [extracellular space] ⇌ 4-Hydroxyphenylacetate [periplasm]
   Genes: YP_001313480.1 or YP_001328538.1

14. Isobutyrate transport via diffusion (extracellular to periplasm)
   Isobutyrate [extracellular space] ⇌ Isobutyrate [periplasm]
   Genes: YP_001314403.1

15. KDO(2)-lipid IV A transport via vector (periplasm to extracellular)
   KDO(2)-lipid IV(A) [periplasm] → KDO(2)-lipid IV(A) [extracellular space]

16. Oxalate:Formate antiporter (extracellular to periplasm)
   Oxalate [extracellular space] ⇌ Oxalate [periplasm]
   Genes: YP_001314403.1

17. Toluene  outer membrane porin transport
   Toluene [extracellular space] ⇌ Toluene [periplasm]
   Genes: YP_001314403.1

18. Novobiocin transport via diffusion (extracellular to periplasm)
   Novobiocin [extracellular space] ⇌ Novobiocin [periplasm]
   Genes: none (spontaneous)

19. Novobiocin transport via TolC system
   H+ [periplasm] + Novobiocin [periplasm] → H+ [cytosol] + Novobiocin [extracellular space]
   Genes: YP_001326835.1 and YP_001329054.1 and YP_001329055.1

20. Rifampin transport via diffusion (extracellular to periplasm)
   Rifampin [extracellular space] ⇌ Rifampin [periplasm]
   Genes: none (spontaneous)

21. Rifampin transport via TolC system
   H+ [periplasm] + Rifampin [periplasm] → H+ [cytosol] + Rifampin [extracellular space]
   Genes: YP_001326835.1 and YP_001329054.1 and YP_001329055.1

Subsystem: Transport, Outer Membrane